# Cell cycle - Caulobacter - Pseudolabrys taiwanensis
KEGG pathway ptaw04112
Organism: Pseudolabrys taiwanensis (Prokaryotes > Bacteria > Alphaproteobacteria > Pseudolabrys)
Projected from a reference pathway through KEGG orthologs, so not all of it need apply to this organism.
Class: Cellular Processes > Cell growth and death

Cell cycle progression of Caulobacter crescentus is implemented by an elaborate transcriptional regulatory network. During the life cycle, Caulobacter divides asymmetrically producing two distinct cell types with specialized development programs. The sessile stalked cell immediately initiates a new round of division cycle, whereas the motile swarmer cell remains in the G1 phase for a defined interval before differentiating into the stalked cell and entering into the S phase. The division process is centered around three master regulator proteins, DnaA, GcrA, and CtrA. DnaA and GcrA together drive the synthesis of proteins needed to complete DNA replication. CtrA controls the transcription of a diverse group of genes, which are required for essential morphological, metabolic, and cell cycle events.

Interactions and regulation (reference wiring, genes placed by orthology):
DW352_09040 [pleC]/DW352_09870 [pleC] activates DW352_04035 [pleD] by phosphorylation.
DW352_09040 [pleC]/DW352_09870 [pleC] inhibits DW352_04030 [divK] by dephosphorylation.
DW352_09040 [pleC]/DW352_09870 [pleC] binds DW352_10085 [divJ].
DW352_04030 [divK] inhibits DW352_00895 [cckA].
DW352_00895 [cckA] activates DW352_12025 [chpT] by phosphorylation.
DW352_12025 [chpT] activates DW352_11975 [ctrA] by phosphorylation.
DW352_12025 [chpT] inhibits DW352_22990 [cpdR] by phosphorylation.
DW352_11975 [ctrA] induces expression of DW352_04030 [divK], DW352_25360 [ftsQ], DW352_25370 [ftsZ], ftsA, DW352_25235 [ftsW], murG, DW352_24335 [ccrM], DW352_07505 [flp] group (DW352_07505 [flp], DW352_16845 [flp], DW352_21105 [flp], DW352_21845 [flp], DW352_21850 [flp], DW352_26295 [flp], DW352_26300 [flp], DW352_26305 [flp]) and DW352_04035 [pleD].
DW352_10085 [divJ] activates DW352_04030 [divK] and DW352_04035 [pleD] by phosphorylation.
DW352_17420 [dnaA] induces expression of DW352_08370 [dnaB].
lon/DW352_06435 [lon] inhibits DW352_24335 [ccrM].
The complex of clpP + DW352_06440 [clpX] inhibits DW352_11975 [ctrA].
The complex of clpP + DW352_06440 [clpX] inhibits DW352_22990 [cpdR].

Genes:
DW352_06435: endopeptidase La [K01338; EC 3.4.21.53]
lon (DW352_12085): (GenBank) endopeptidase La [K01338; EC 3.4.21.53]
clpP (DW352_06445): (GenBank) ATP-dependent Clp endopeptidase proteolytic subunit ClpP [K01358; EC 3.4.21.92]
DW352_17420: chromosomal replication initiator protein DnaA [K02313]
DW352_08370: replicative DNA helicase [K02314; EC 5.6.2.3]
DW352_04035: PleD family two-component system response regulator [K02488; EC 2.7.7.65]
murG (DW352_25240): (GenBank) undecaprenyldiphospho-muramoylpentapeptide beta-N-acetylglucosaminyltransferase [K02563; EC 2.4.1.227]
DW352_07505: Flp family type IVb pilin [K02651]
DW352_16845: Flp family type IVb pilin [K02651]
DW352_21105: Flp family type IVb pilin [K02651]
DW352_21845: Flp family type IVb pilin [K02651]
DW352_21850: Flp family type IVb pilin [K02651]
DW352_26295: Flp family type IVb pilin [K02651]
DW352_26300: Flp family type IVb pilin [K02651]
DW352_26305: Flp family type IVb pilin [K02651]
DW352_25370: cell division protein FtsZ [K03531]
DW352_06440: ATP-dependent Clp protease ATP-binding subunit ClpX [K03544]
DW352_25235: cell division protein FtsW [K03588; EC 2.4.99.28]
DW352_25360: cell division protein FtsQ/DivIB [K03589]
ftsA (DW352_25365): (GenBank) cell division protein FtsA [K03590]
DW352_09040: sensor histidine kinase [K07716; EC 2.7.13.3]
DW352_09870: PAS domain S-box protein [K07716; EC 2.7.13.3]
DW352_10085: PAS domain S-box protein [K11357; EC 2.7.13.3]
DW352_04030: response regulator [K11443]
rseP (DW352_04490): (GenBank) RIP metalloprotease RseP [K11749; EC 3.4.24.-]
DW352_24335: site-specific DNA-methyltransferase [K13581; EC 2.1.1.72]
DW352_11975: DNA-binding response regulator [K13584]
DW352_00895: response regulator [K13587; EC 2.7.13.3]
DW352_12025: histidine phosphotransferase [K13588]
DW352_22990: response regulator [K13589]
